Pathway: Viral protein interaction with cytokine and cytokine receptor - Mastomys coucha (southern multimammate mouse)
KEGG pathway mcoc04061
Organism: Mastomys coucha (southern multimammate mouse) (Eukaryotes > Animals > Mammals > Rodents)
Derived from the reference map by orthology, which does not show that the pathway is active here.
Class: Environmental Information Processing > Signaling molecules and interaction

[Interactions and regulation (reference wiring, genes placed by orthology)]
  Ccl5 group (Ccl5, 116077413 [CCL3], 116078275 [CCL8], 116078206 [CCL15_23], 116076991 [CCL7]) activates 116072945 [CCR1]/116073407 [CCR1].
  Ccl24 group (Ccl5, Ccl24, Ccl26, Ccl28, 116078206 [CCL15_23], 116076991 [CCL7], 116095863 [CCL27]) activates Ccr3.
  Ccl20 activates Ccr6.
  Ccl1 activates Ccr8.
  116070642 [CXCL1_2_3] group (116070642 [CXCL1_2_3], 116070643 [CXCL1_2_3], 116070644 [CXCL1_2_3], 116070638 [CXCL5_6], 116104586 [IL8]) activates 116089225 [CXCR1].
  Cxcl12 activates Cxcr4/Ackr3.
  Il10 activates the complex of Il10rb + Il10ra.
  Tnf activates Tnfrsf1a and Tnfrsf1b.
  Lta activates Tnfrsf1a, Ltbr, Tnfrsf1b and Tnfrsf14.
  Tnfsf14 activates Ltbr and Tnfrsf14.
  Ccl17/Ccl22/Ccl5 activates Ccr4.
  Ppbp group (Ppbp, 116070642 [CXCL1_2_3], 116070643 [CXCL1_2_3], 116070644 [CXCL1_2_3], 116070638 [CXCL5_6], 116104586 [IL8]) activates Cxcr2.
  Il6 activates Il6r.
  116078275 [CCL8] group (116078275 [CCL8], 116076991 [CCL7], 116076990 [CCL2], 116077958 [CCL2], 116095863 [CCL27]) activates Ccr2.
  Ccl25 activates Ccr9/Ackr4.
  Il2 activates the complex of Il2rg + Il2rb + Il2ra and the complex of Il2rg + Il2rb.
  Tnfsf10 activates 116084931 [TNFRSF10A_B].
  116077413 [CCL3] group (Ccl5, 116077413 [CCL3], 116077707 [CCL4], 116078014 [CCL4], 116078275 [CCL8]) activates 116073448 [CCR5].
  Ccl28/116095863 [CCL27] activates Ccr10.
  Cxcl9 group (Cxcl9, Cxcl10, Cxcl11, Cxcl13, 116070641 [PF4]) activates Cxcr3.
  Cxcl13 activates Cxcr5.
  Xcl1 activates Xcr1.
  Il18/116089781 [IL37] activates the complex of Il18rap + Il18r1.
  Ccl19/Ccl21 activates Ackr4/Ccr7.
  Cx3cl1 activates Cx3cr1.
  Il19/Il20/Il24 activates the complex of Il20rb + Il20ra.
  Il34 activates Csf1r.
  Csf1 activates Csf1r.
  Il20/Il24 activates the complex of Il20rb + Il22ra1.

[Genes]
  Tnf (116074547): tumor necrosis factor isoform X1 [K03156]
  Tnfrsf1a (116099614): tumor necrosis factor receptor superfamily member 1A [K03158]
  Ltbr (116099612): tumor necrosis factor receptor superfamily member 3 [K03159]
  116089225: C-X-C chemokine receptor type 1 [K04175]
  116072945: C-C chemokine receptor 1-like protein 1 [K04176]
  116073407: C-C chemokine receptor type 1 [K04176]
  Ccr2 (116073446): C-C chemokine receptor type 2 [K04177]
  Ccr3 (116073366): C-C chemokine receptor type 3 [K04178]
  Ccr4 (116072754): C-C chemokine receptor type 4 [K04179]
  116073448: C-C chemokine receptor type 5 [K04180]
  Ccr6 (116078180): C-C chemokine receptor type 6 isoform X1 [K04181]
  Ccr7 (116078516): C-C chemokine receptor type 7 [K04182]
  Ccr8 (116073129): C-C chemokine receptor type 8 [K04183]
  Ccr9 (116073735): C-C chemokine receptor type 9 [K04184]
  Ccr10 (116076994): C-C chemokine receptor type 10 isoform X1 [K04185]
  Ackr4 (116073915): atypical chemokine receptor 4 [K04186]
  Cxcr3 (116093817): C-X-C chemokine receptor type 3 [K04188]
  Cxcr4 (116098629): C-X-C chemokine receptor type 4 isoform X1 [K04189]
  Cxcr5 (116073481): C-X-C chemokine receptor type 5 isoform X1 [K04190]
  Cx3cr1 (116073390): CX3C chemokine receptor 1 [K04192]
  Xcr1 (116072654): chemokine XC receptor 1 [K04193]
  Ackr3 (116088751): atypical chemokine receptor 3 [K04304]
  Tnfsf10 (116095017): tumor necrosis factor ligand superfamily member 10 [K04721]
  116084931: tumor necrosis factor receptor superfamily member 10B-like [K04722]
  Cxcr2 (116089224): C-X-C chemokine receptor type 2 [K05050]
  Il6r (116093191): interleukin-6 receptor subunit alpha isoform X1 [K05055]
  Il6st (116083943): interleukin-6 receptor subunit beta isoform X1 [K05060]
  Il2ra (116082367): interleukin-2 receptor subunit alpha isoform X1 [K05068]
  Il2rb (116075473): interleukin-2 receptor subunit beta [K05069]
  Il2rg (116087170): cytokine receptor common subunit gamma isoform X1 [K05070]
  Csf1r (116087228): macrophage colony-stimulating factor 1 receptor [K05090; EC 2.7.10.1]
  Il10ra (116072687): interleukin-10 receptor subunit alpha [K05134]
  Il10rb (116086125): interleukin-10 receptor subunit beta isoform X1 [K05135]
  Il20ra (116097809): interleukin-20 receptor subunit alpha isoform X1 [K05136]
  Il20rb (116072998): interleukin-20 receptor subunit beta isoform X1 [K05137]
  Il22ra1 (116096845): interleukin-22 receptor subunit alpha-1 [K05138]
  Tnfrsf1b (116096996): tumor necrosis factor receptor superfamily member 1B isoform X1 [K05141]
  Tnfrsf14 (116097128): tumor necrosis factor receptor superfamily member 14 isoform X1 [K05152]
  Il18r1 (116088350): interleukin-18 receptor 1 isoform X1 [K05173]
  Il18rap (116088351): interleukin-18 receptor accessory protein [K05174]
  Il6 (116097436): interleukin-6 [K05405]
  116070641: platelet factor 4 [K05407]
  116077413: C-C motif chemokine 3 [K05408]
  Cxcl9 (116070658): C-X-C motif chemokine 9 [K05416]
  Il2 (116094798): interleukin-2 [K05429]
  Il10 (116070135): interleukin-10 [K05443]
  Il19 (116070123): interleukin-19 isoform X1 [K05444]
  Csf1 (116093601): macrophage colony-stimulating factor 1 isoform X1 [K05453]
  Lta (116074778): lymphotoxin-alpha [K05468]
  Tnfsf14 (116074815): tumor necrosis factor ligand superfamily member 14 isoform X1 [K05477]
  Il18 (116072916): interleukin-18 [K05482]
  116089781: interleukin 37 [K05485]
  116070642: C-X-C motif chemokine 1/2/3 [K05505]
  116070643: C-X-C motif chemokine 1/2/3 [K05505]
  116070644: C-X-C motif chemokine 1/2/3 [K05505]
  116070638: C-X-C motif chemokine 5/6 [K05506]
  Xcl1 (116070853): lymphotactin [K05507]
  Cx3cl1 (116069910): fractalkine [K05508]
  116076991: C-C motif chemokine 7 [K05509]
  116078206: C-C motif chemokine 15/23 [K05511]
  Ccl19 (116095866): C-C motif chemokine 19 [K05512]
  Ccl28 (116083159): C-C motif chemokine 28 [K05513]
  Ccl1 (116078152): C-C motif chemokine 1 [K05514]
  Ppbp (116070639): platelet basic protein [K10029]
  116104586: interleukin 8 [K10030]
  Cxcl12 (116099458): stromal cell-derived factor 1 isoform X1 [K10031]
  Cxcl13 (116104575): C-X-C motif chemokine 13 [K10032]
  Cxcl14 (116082114): C-X-C motif chemokine 14 [K10033]
  Ccl5 (116077650): C-C motif chemokine 5 [K12499]
  Cxcl10 (116104497): C-X-C motif chemokine 10 [K12671]
  Cxcl11 (116104496): C-X-C motif chemokine 11 isoform X1 [K12672]
  116077707: C-C motif chemokine 4 [K12964]
  116078014: C-C motif chemokine 4 [K12964]
  Ccl25 (116068853): C-C motif chemokine 25 [K13072]
  116076990: C-C motif chemokine 2 [K14624]
  116077958: C-C motif chemokine 2 [K14624]
  Ccl20 (116089260): C-C motif chemokine 20 [K14625]
  Ccl21 (116095864): C-C motif chemokine 21 [K16062]
  116078275: C-C motif chemokine 8 [K16596]
  116095863: C-C motif chemokine 27 [K16598]
  Ccl17 (116069912): C-C motif chemokine 17 [K21083]
  Ccl22 (116067965): C-C motif chemokine 22 [K21095]
  Ccl26 (116104671): LOW QUALITY PROTEIN: C-C motif chemokine 26 [K21096]
  Ccl24 (116068543): C-C motif chemokine 24 [K21097]
  Il34 (116070179): interleukin-34 isoform X1 [K22633]
  Il20 (116070110): interleukin-20 isoform X1 [K22667]
  Il24 (116069650): interleukin-24 [K22668]
